Menaquinone biosynthesis in Actinoplanes philippinensis

Class: Quinol/quinone metabolism. Proteins placed by automatic annotation (unreviewed entries).

Sub-pathway: menaquinol from 1,4-dihydroxy-2-naphthoate
Step 2 of 2: demethylmenaquinone methyltransferase (EC 2.1.1.163). Genes: menG (SAMN05421541_11488, A0A1I2K138)
  a 2-demethylmenaquinol + S-adenosyl-L-methionine = a menaquinol + S-adenosyl-L-homocysteine + H(+) [RHEA:42640]

Not placed at a step:
Member: futalosine hydrolase (EC 3.2.2.26). Genes: mqnB (SAMN05421541_114197, A0A1I2JZW3)
  futalosine + H2O = dehypoxanthine futalosine + hypoxanthine [RHEA:25904]
Member: aminodeoxyfutalosine synthase (EC 2.5.1.120). Genes: mqnE (SAMN05421541_11464, A0A1I2K0Q5)
  3-[(1-carboxyvinyl)-oxy]benzoate + S-adenosyl-L-methionine + H2O = 6-amino-6-deoxyfutalosine + hydrogencarbonate + L-methionine + H(+) [RHEA:33075]
Member: cyclic dehypoxanthinyl futalosine synthase (EC 1.21.98.1). Genes: mqnC (SAMN05421541_11487, A0A1I2JXC1)
  dehypoxanthine futalosine + S-adenosyl-L-methionine = cyclic dehypoxanthinylfutalosinate + 5'-deoxyadenosine + L-methionine + H(+) [RHEA:33083]
Member: 5,8-dihydroxy-2-naphthoate synthase (EC 4.1.99.29). Genes: mqnD (SAMN05421541_114191, A0A1I2JYM0)
  cyclic dehypoxanthinylfutalosinate = 1,4-dihydroxy-6-naphthoate + dihydroxyacetone [RHEA:33087]
Member: chorismate dehydratase (EC 4.2.1.151). Genes: mqnA (SAMN05421541_11482, A0A1I2JW09)
  chorismate = 3-[(1-carboxyvinyl)-oxy]benzoate + H2O [RHEA:40051]
Other members. Genes: SAMN05421541_101169 (A0A1I1ZLA9)
